A KEGG organism pathway
Organism: Gordonia mangrovi (Prokaryotes > Bacteria > Actinomycetota > Gordonia)
Projected from a reference pathway through KEGG orthologs, so not all of it need apply to this organism.

Reaction sequence 1:
Step 1: Pyruvate => (S)-2-Acetolactate. (S)-2-Acetolactate + CO2 <=> 2 Pyruvate (R00226, EC 2.2.1.6). Catalysed by acetolactate synthase I/II/III large subunit: NWF22_01185, NWF22_17355; acetolactate synthase I/III small subunit: ilvN (NWF22_01180).
Step 2: (S)-2-Acetolactate <=> 3-Hydroxy-3-methyl-2-oxobutanoic acid (R05071, EC 1.1.1.86). Catalysed by ketol-acid reductoisomerase: ilvC (NWF22_01175).
Step 3: 3-Hydroxy-3-methyl-2-oxobutanoic acid <=> (R)-2,3-Dihydroxy-3-methylbutanoate. (R)-2,3-Dihydroxy-3-methylbutanoate + NADP+ <=> 3-Hydroxy-3-methyl-2-oxobutanoic acid + NADPH + H+ (R04440, EC 1.1.1.86). Catalysed by ketol-acid reductoisomerase: ilvC.
* Alternative to steps 2-3: (S)-2-Acetolactate => (R)-2,3-Dihydroxy-3-methylbutanoate. (R)-2,3-Dihydroxy-3-methylbutanoate + NADP+ <=> (S)-2-Acetolactate + NADPH + H+ (R04439, EC 1.1.1.86). Catalysed by ketol-acid reductoisomerase: ilvC.
Step 4: (R)-2,3-Dihydroxy-3-methylbutanoate => 3-Methyl-2-oxobutanoic acid. (R)-2,3-Dihydroxy-3-methylbutanoate <=> 3-Methyl-2-oxobutanoic acid + H2O (R04441, EC 4.2.1.9). Catalysed by dihydroxy-acid dehydratase: ilvD (NWF22_01195), ilvD (NWF22_23125).
Step 5: 3-Methyl-2-oxobutanoic acid => L-Valine. L-Valine + 2-Oxoglutarate <=> 3-Methyl-2-oxobutanoic acid + L-Glutamate (R01214, EC 2.6.1.42). Catalysed by branched-chain amino acid aminotransferase: NWF22_00395.
Step 6: New starting compound: 2-Oxobutanoate => (S)-2-Aceto-2-hydroxybutanoate. Pyruvate + 2-Oxobutanoate <=> (S)-2-Aceto-2-hydroxybutanoate + CO2 (R08648, EC 2.2.1.6). Catalysed by acetolactate synthase I/II/III large subunit: NWF22_01185, NWF22_17355; acetolactate synthase I/III small subunit: ilvN.
Step 7: (S)-2-Aceto-2-hydroxybutanoate <=> (R)-3-Hydroxy-3-methyl-2-oxopentanoate (R05069, EC 1.1.1.86). Catalysed by ketol-acid reductoisomerase: ilvC.
Step 8: (R)-3-Hydroxy-3-methyl-2-oxopentanoate <=> (R)-2,3-Dihydroxy-3-methylpentanoate. (R)-2,3-Dihydroxy-3-methylpentanoate + NADP+ <=> (R)-3-Hydroxy-3-methyl-2-oxopentanoate + NADPH + H+ (R05068, EC 1.1.1.86). Catalysed by ketol-acid reductoisomerase: ilvC.
Step 9: (R)-2,3-Dihydroxy-3-methylpentanoate => (S)-3-Methyl-2-oxopentanoic acid. (R)-2,3-Dihydroxy-3-methylpentanoate <=> (S)-3-Methyl-2-oxopentanoic acid + H2O (R05070, EC 4.2.1.9). Catalysed by dihydroxy-acid dehydratase: ilvD.
Step 10: (S)-3-Methyl-2-oxopentanoic acid => L-Isoleucine. L-Isoleucine + 2-Oxoglutarate <=> (S)-3-Methyl-2-oxopentanoic acid + L-Glutamate (R02199, EC 2.6.1.42). Catalysed by branched-chain amino acid aminotransferase: NWF22_00395.

Reaction sequence 2:
Step 1: 3-Methyl-2-oxobutanoic acid + Acetyl-CoA => alpha-Isopropylmalate. alpha-Isopropylmalate + CoA <=> Acetyl-CoA + 3-Methyl-2-oxobutanoic acid + H2O (R01213, EC 2.3.3.13). Catalysed by 2-isopropylmalate synthase: leuA (NWF22_08445).
Step 2: alpha-Isopropylmalate <=> (2R,3S)-3-Isopropylmalate. alpha-Isopropylmalate <=> 2-Isopropylmaleate + H2O (R03968, EC 4.2.1.33). Catalysed by 3-isopropylmalate/(R)-2-methylmalate dehydratase large subunit: leuC (NWF22_01085), leuC (NWF22_13570); 3-isopropylmalate/(R)-2-methylmalate dehydratase small subunit: leuD (NWF22_01080), leuD (NWF22_13565). Then: (2R,3S)-3-Isopropylmalate <=> 2-Isopropylmaleate + H2O (R04001, EC 4.2.1.33). Catalysed by 3-isopropylmalate/(R)-2-methylmalate dehydratase large subunit: leuC; 3-isopropylmalate/(R)-2-methylmalate dehydratase small subunit: leuD.
Step 3: (2R,3S)-3-Isopropylmalate => 4-Methyl-2-oxopentanoate. (2R,3S)-3-Isopropylmalate + NAD+ <=> (2S)-2-Isopropyl-3-oxosuccinate + NADH + H+ (R04426, EC 1.1.1.85). Catalysed by 3-isopropylmalate dehydrogenase: NWF22_01140. Then: 4-Methyl-2-oxopentanoate + CO2 <=> (2S)-2-Isopropyl-3-oxosuccinate (R01652). Non-enzymatic.

Reaction sequence 3 (genes listed for only part of it):
Step 1: Pyruvate => (R)-2-Methylmalate. Reaction R07399. No gene is listed for this step.
Step 2: (R)-2-Methylmalate => 2-Methylmaleate. (R)-2-Methylmalate <=> 2-Methylmaleate + H2O (R03896, EC 4.2.1.35). Catalysed by 3-isopropylmalate/(R)-2-methylmalate dehydratase large subunit: leuC; 3-isopropylmalate/(R)-2-methylmalate dehydratase small subunit: leuD.
Step 3: 2-Methylmaleate => D-erythro-3-Methylmalate. 2-Methylmaleate + H2O <=> D-erythro-3-Methylmalate (R03898, EC 4.2.1.35). Catalysed by 3-isopropylmalate/(R)-2-methylmalate dehydratase large subunit: leuC; 3-isopropylmalate/(R)-2-methylmalate dehydratase small subunit: leuD.
Step 4: D-erythro-3-Methylmalate => 2-Oxobutanoate. 2-Oxobutanoate + CO2 + NADH + H+ <=> D-erythro-3-Methylmalate + NAD+ (R00994, EC 1.1.1.85). Catalysed by 3-isopropylmalate dehydrogenase: NWF22_01140.

Further reactions:
* L-Threonine => 2-Oxobutanoate. L-Threonine <=> 2-Oxobutanoate + Ammonia (R00996, EC 4.3.1.19). Catalysed by threonine dehydratase: ilvA (NWF22_18470), NWF22_18950, ilvA (NWF22_24440).
* 3-Methyl-2-oxobutanoic acid <=> L-Valine. L-Valine + Pyruvate <=> 3-Methyl-2-oxobutanoic acid + L-Alanine (R01215, EC 2.6.1.66). Catalysed by alanine-synthesizing transaminase: NWF22_07500.
* L-Leucine <=> 4-Methyl-2-oxopentanoate. L-Leucine + 2-Oxoglutarate <=> 4-Methyl-2-oxopentanoate + L-Glutamate (R01090, EC 2.6.1.42). Catalysed by branched-chain amino acid aminotransferase: NWF22_00395.

Name of this pathway: Valine, leucine and isoleucine biosynthesis - Gordonia mangrovi
KEGG pathway gmg00290
Class: Metabolism > Amino acid metabolism

Modules complete in this genome:
* Valine/isoleucine biosynthesis, pyruvate => valine / 2-oxobutanoate => isoleucine (M00019)
* Isoleucine biosynthesis, threonine => 2-oxobutanoate => isoleucine (M00570)
* Leucine biosynthesis, 2-oxoisovalerate => 2-oxoisocaproate (M00432)
